Type IVB secretion/DNA transfer system in Tateyamaria omphalii DOK1-4

Genome GCF_001969365.1 (Alphaproteobacteria); 1 of 7 orthologous groups present.

- DotG, Type IVB secretion/DNA transfer system protein DotG/IcmE, contains pentapeptide repeats (COG1357): BWR18_RS07750 (WP_076627445.1, 526 aa)
Not found in this genome: DotC (COG6034), DotD (COG6035), DotE (COG6036), DotF (COG6037), DotH (COG6038), DotN (COG6039)
